Organism: Tarenaya hassleriana
Source: MapMan bin assignment (PLAZA 5.0)

Genes assigned to this bin (2):
- THA.LOC104803049
- THA.LOC104826060

MapMan bin: Amino acid metabolism > biosynthesis > aspartate family > aspartate-derived amino acids > methionine > salvage pathway > acireductone dioxygenase (ARD)
Identifier: 4.1.2.2.6.4.5
Parent bin: Amino acid metabolism > biosynthesis > aspartate family > aspartate-derived amino acids > methionine > salvage pathway
